Protein homeostasis > ubiquitin-proteasome system > ubiquitin-fold protein conjugation > ubiquitin conjugation (ubiquitylation) > ubiquitin-ligase E3 activities > RING-domain E3 ligase activities > E3 ubiquitin ligase (DA2)
Brassica napus, MapMan bin assignment (PLAZA 5.0)

Identifier: 19.2.2.1.4.3.6
Parent bin: Protein homeostasis > ubiquitin-proteasome system > ubiquitin-fold protein conjugation > ubiquitin conjugation (ubiquitylation) > ubiquitin-ligase E3 activities > RING-domain E3 ligase activities

Genes assigned to this bin (8):
- A07p43680
- C05p15520
- A02p22180
- C06p52360
- C06p30480
- A07p27540
- C02p35590
- A06p13040
